LPS lipid A biosynthesis in Spongiactinospora rosea

Class: Bacterial outer membrane biogenesis. Proteins placed by automatic annotation (unreviewed entries).

Member: UDP-N-acetylglucosamine diphosphorylase (EC 2.7.7.23); glucosamine-1-phosphate N-acetyltransferase (EC 2.3.1.157). Genes: glmU (DP939_27500, A0A366LT82)
  N-acetyl-alpha-D-glucosamine 1-phosphate + UTP + H(+) = UDP-N-acetyl-alpha-D-glucosamine + diphosphate [RHEA:13509]
  alpha-D-glucosamine 1-phosphate + acetyl-CoA = N-acetyl-alpha-D-glucosamine 1-phosphate + CoA + H(+) [RHEA:13725]
